# Pantothenate and CoA biosynthesis - Pectobacterium parmentieri RNS 08-42-1A
KEGG pathway ppar00770
Organism: Pectobacterium parmentieri RNS 08-42-1A (Prokaryotes > Bacteria > Enterobacteria > Pectobacterium)
Derived from the reference map by orthology, which does not show that the pathway is active here.
Class: Metabolism > Metabolism of cofactors and vitamins

[Pantothenate biosynthesis, valine/L-aspartate => pantothenate (module M00119, complete in this genome)]
Step 1: L-Valine <=> 3-Methyl-2-oxobutanoic acid. L-Valine + 2-Oxoglutarate <=> 3-Methyl-2-oxobutanoic acid + L-Glutamate (R01214, EC 2.6.1.42). Catalysed by branched-chain amino acid aminotransferase: A8F97_20385.
Step 2: 3-Methyl-2-oxobutanoic acid => 2-Dehydropantoate. 5,10-Methylenetetrahydrofolate + 3-Methyl-2-oxobutanoic acid + H2O <=> Tetrahydrofolate + 2-Dehydropantoate (R01226, EC 2.1.2.11). Catalysed by 3-methyl-2-oxobutanoate hydroxymethyltransferase: A8F97_13095.
Step 3: 2-Dehydropantoate <=> (R)-Pantoate. (R)-Pantoate + NADP+ <=> 2-Dehydropantoate + NADPH + H+ (R02472, EC 1.1.1.169). Catalysed by 2-dehydropantoate 2-reductase: A8F97_02270.
Step 4: New starting compound: L-Aspartate => beta-Alanine. L-Aspartate <=> beta-Alanine + CO2 (R00489, EC 4.1.1.11). Catalysed by aspartate 1-decarboxylase: A8F97_13105.
Step 5: (R)-Pantoate + beta-Alanine => Pantothenate. ATP + (R)-Pantoate + beta-Alanine <=> AMP + Diphosphate + Pantothenate (R02473, EC 6.3.2.1). Catalysed by pantoate--beta-alanine ligase: A8F97_13100.

[Coenzyme A biosynthesis, pantothenate => CoA (module M00120, complete in this genome)]
Step 1: Pantothenate => D-4'-Phosphopantothenate. ATP + Pantothenate <=> ADP + D-4'-Phosphopantothenate (R03018, EC 2.7.1.33). Catalysed by type I pantothenate kinase: A8F97_17390.
Step 2: D-4'-Phosphopantothenate => (R)-4'-Phosphopantothenoyl-L-cysteine. CTP + D-4'-Phosphopantothenate + L-Cysteine <=> CMP + Diphosphate + (R)-4'-Phosphopantothenoyl-L-cysteine (R04231, EC 6.3.2.5). Catalysed by phosphopantothenoylcysteine decarboxylase / phosphopantothenate---cysteine ligase: A8F97_19485.
Step 3: (R)-4'-Phosphopantothenoyl-L-cysteine => Pantetheine 4'-phosphate. (R)-4'-Phosphopantothenoyl-L-cysteine <=> Pantetheine 4'-phosphate + CO2 (R03269, EC 4.1.1.36). Catalysed by phosphopantothenoylcysteine decarboxylase / phosphopantothenate---cysteine ligase: A8F97_19485.
Step 4: Pantetheine 4'-phosphate <=> Dephospho-CoA. ATP + Pantetheine 4'-phosphate <=> Diphosphate + Dephospho-CoA (R03035, EC 2.7.7.3). Catalysed by pantetheine-phosphate adenylyltransferase: A8F97_19515.
Step 5: Dephospho-CoA => CoA. ATP + Dephospho-CoA <=> ADP + CoA (R00130, EC 2.7.1.24). Catalysed by dephospho-CoA kinase: A8F97_22670.

[Further reactions]
* Pantetheine 4'-phosphate <=> Dephospho-CoA. Dephospho-CoA + H2O <=> Pantetheine 4'-phosphate + AMP (R03036, EC 3.6.1.9). Catalysed by nucleoside triphosphate diphosphatase: A8F97_00890.
* CoA + Apo-[acyl-carrier protein] => Acyl-carrier protein + Adenosine 3',5'-bisphosphate. CoA + Apo-[acyl-carrier protein] <=> Adenosine 3',5'-bisphosphate + Acyl-carrier protein (R01625, EC 2.7.8.7). Catalysed by holo-[acyl-carrier protein] synthase: acpS (A8F97_12820).
* Acyl-carrier protein => Pantetheine 4'-phosphate + Apo-[acyl-carrier protein]. Acyl-carrier protein + H2O <=> Pantetheine 4'-phosphate + Apo-[acyl-carrier protein] (R01623, EC 3.1.4.14). Catalysed by acyl carrier protein phosphodiesterase: A8F97_02185.
* Pyruvate => (S)-2-Acetolactate. (S)-2-Acetolactate + CO2 <=> 2 Pyruvate (R00226, EC 2.2.1.6). Catalysed by acetolactate synthase I/II/III large subunit: A8F97_20375, A8F97_14760, A8F97_22440, A8F97_22540; acetolactate synthase I/III small subunit: A8F97_22435, A8F97_22545; acetolactate synthase II small subunit: ilvM (A8F97_20380).
* (S)-2-Acetolactate => (R)-2,3-Dihydroxy-3-methylbutanoate. (R)-2,3-Dihydroxy-3-methylbutanoate + NADP+ <=> (S)-2-Acetolactate + NADPH + H+ (R04439, EC 1.1.1.86). Catalysed by ketol-acid reductoisomerase: A8F97_20415.
* (R)-2,3-Dihydroxy-3-methylbutanoate => 3-Methyl-2-oxobutanoic acid. (R)-2,3-Dihydroxy-3-methylbutanoate <=> 3-Methyl-2-oxobutanoic acid + H2O (R04441, EC 4.2.1.9). Catalysed by dihydroxy-acid dehydratase: A8F97_20390.
* Pantetheine => Pantetheine 4'-phosphate. ATP + Pantetheine <=> ADP + Pantetheine 4'-phosphate (R02971, EC 2.7.1.33). Catalysed by type I pantothenate kinase: A8F97_17390.
* N-((R)-Pantothenoyl)-L-cysteine => (R)-4'-Phosphopantothenoyl-L-cysteine. ATP + N-((R)-Pantothenoyl)-L-cysteine <=> ADP + (R)-4'-Phosphopantothenoyl-L-cysteine (R04391, EC 2.7.1.33). Catalysed by type I pantothenate kinase: A8F97_17390.

[Modules complete in this genome]
* Valine/isoleucine biosynthesis, pyruvate => valine / 2-oxobutanoate => isoleucine (M00019)
* Pantothenate biosynthesis, valine/L-aspartate => pantothenate (M00119)
* Coenzyme A biosynthesis, pantothenate => CoA (M00120)
